Galactose metabolism in Rhodovulum strictum

Class: Carbohydrate metabolism. Proteins placed by automatic annotation (unreviewed entries).

Member: UDP-glucose 4-epimerase (EC 5.1.3.2). Genes: galE (GH815_13725, A0A844BKB9)
  UDP-alpha-D-glucose = UDP-alpha-D-galactose [RHEA:22168]
